# C5-Branched dibasic acid metabolism - Nicotiana tomentosiformis
KEGG pathway nto00660
Organism: Nicotiana tomentosiformis (Eukaryotes > Plants > Eudicots > Nightshade family)
Projected from a reference pathway through KEGG orthologs, so not all of it need apply to this organism.
Class: Metabolism > Carbohydrate metabolism

Isoleucine biosynthesis, pyruvate => 2-oxobutanoate (module M00535, partly present):
1. Pyruvate => (R)-2-Methylmalate. Reaction R07399. No gene is listed for this step.
2. (R)-2-Methylmalate <=> 2-Methylmaleate. (R)-2-Methylmalate <=> 2-Methylmaleate + H2O (R03896, EC 4.2.1.35). Catalysed by 3-isopropylmalate/(R)-2-methylmalate dehydratase large subunit: 104113497, 104086474, 104086475; 3-isopropylmalate/(R)-2-methylmalate dehydratase small subunit: 104108560.
3. 2-Methylmaleate <=> D-erythro-3-Methylmalate. 2-Methylmaleate + H2O <=> D-erythro-3-Methylmalate (R03898, EC 4.2.1.35). Catalysed by 3-isopropylmalate/(R)-2-methylmalate dehydratase large subunit: 104113497, 104086474, 104086475; 3-isopropylmalate/(R)-2-methylmalate dehydratase small subunit: 104108560.
4. D-erythro-3-Methylmalate <=> 2-Oxobutanoate. 2-Oxobutanoate + CO2 + NADH + H+ <=> D-erythro-3-Methylmalate + NAD+ (R00994, EC 1.1.1.85). Catalysed by 3-isopropylmalate dehydrogenase: 104115723.

Further reactions:
  Pyruvate => (S)-2-Acetolactate. (S)-2-Acetolactate + CO2 <=> 2 Pyruvate (R00226, EC 2.2.1.6). Catalysed by acetolactate synthase I/II/III large subunit: 104108254, 104105070; acetolactate synthase I/III small subunit: 104099444, 104116243.
